Organism: Microbotryum lychnidis-dioicae p1A1 Lamole. Proteins placed by automatic annotation (unreviewed entries).

Sub-pathway: 2-hydroxy-3-oxobutyl phosphate from D-ribulose 5-phosphate
Step 1 of 1: 3,4-dihydroxy-2-butanone-4-phosphate synthase (EC 4.1.99.12). Genes: MVLG_03598 (U5H8P5)
  D-ribulose 5-phosphate = (2S)-2-hydroxy-3-oxobutyl phosphate + formate + H(+) [RHEA:18457]

Sub-pathway: riboflavin from 2-hydroxy-3-oxobutyl phosphate and 5-amino-6-(D-ribitylamino)uracil
Step 1 of 2: 6,7-dimethyl-8-ribityllumazine synthase (EC 2.5.1.78). Genes: MVLG_03269 (U5H7P7)
  (2S)-2-hydroxy-3-oxobutyl phosphate + 5-amino-6-(D-ribitylamino)uracil = 6,7-dimethyl-8-(1-D-ribityl)lumazine + phosphate + 2 H2O + H(+) [RHEA:26152]

Pathway: riboflavin biosynthesis (cofactor biosynthesis) in Microbotryum lychnidis-dioicae p1A1 Lamole.
